A KEGG organism pathway
Organism: Glaciecola sp. 4H-3-7+YE-5 (Prokaryotes > Bacteria > other Gammaproteobacteria > Glaciecola)
Derived from the reference map by orthology, which does not show that the pathway is active here.

[Reaction sequence 1]
1) Palmitoyl-CoA => trans-Hexadec-2-enoyl-CoA. Palmitoyl-CoA + FAD <=> trans-Hexadec-2-enoyl-CoA + FADH2 (R01279, EC 1.3.8.7, 1.3.8.8, 1.3.99.-). Catalysed by acyl-CoA dehydrogenase: Glaag_0366, Glaag_0706, Glaag_1795; long-chain-acyl-CoA dehydrogenase: Glaag_0368; acyl-CoA dehydrogenase: Glaag_2544, Glaag_2642.
2) trans-Hexadec-2-enoyl-CoA <=> (S)-3-Hydroxyhexadecanoyl-CoA. (S)-3-Hydroxyhexadecanoyl-CoA <=> trans-Hexadec-2-enoyl-CoA + H2O (R04738, EC 4.2.1.17). Catalysed by 3-hydroxyacyl-CoA dehydrogenase / enoyl-CoA hydratase / 3-hydroxybutyryl-CoA epimerase: Glaag_2668; 3-hydroxyacyl-CoA dehydrogenase / enoyl-CoA hydratase / 3-hydroxybutyryl-CoA epimerase / enoyl-CoA isomerase: Glaag_4107.
3) (S)-3-Hydroxyhexadecanoyl-CoA <=> 3-Oxopalmitoyl-CoA. (S)-3-Hydroxyhexadecanoyl-CoA + NAD+ <=> 3-Oxopalmitoyl-CoA + NADH + H+ (R04737, EC 1.1.1.35). Catalysed by 3-hydroxyacyl-CoA dehydrogenase / enoyl-CoA hydratase / 3-hydroxybutyryl-CoA epimerase: Glaag_2668; 3-hydroxyacyl-CoA dehydrogenase / enoyl-CoA hydratase / 3-hydroxybutyryl-CoA epimerase / enoyl-CoA isomerase: Glaag_4107; 3-hydroxyacyl-CoA dehydrogenase: Glaag_2027, Glaag_3897.
4) 3-Oxopalmitoyl-CoA <=> Tetradecanoyl-CoA + Acetyl-CoA. Tetradecanoyl-CoA + Acetyl-CoA <=> CoA + 3-Oxopalmitoyl-CoA (R03991, EC 2.3.1.16). Catalysed by acetyl-CoA acyltransferase: Glaag_0393, Glaag_2028, Glaag_2669, Glaag_4106.
5) Tetradecanoyl-CoA => trans-Tetradec-2-enoyl-CoA. Tetradecanoyl-CoA + FAD <=> trans-Tetradec-2-enoyl-CoA + FADH2 (R03990, EC 1.3.8.7, 1.3.8.8, 1.3.99.-). Catalysed by acyl-CoA dehydrogenase: Glaag_0366, Glaag_0706, Glaag_1795; long-chain-acyl-CoA dehydrogenase: Glaag_0368; acyl-CoA dehydrogenase: Glaag_2544, Glaag_2642.
6) trans-Tetradec-2-enoyl-CoA <=> (S)-3-Hydroxytetradecanoyl-CoA. (S)-3-Hydroxytetradecanoyl-CoA <=> trans-Tetradec-2-enoyl-CoA + H2O (R04740, EC 4.2.1.17). Catalysed by 3-hydroxyacyl-CoA dehydrogenase / enoyl-CoA hydratase / 3-hydroxybutyryl-CoA epimerase: Glaag_2668; 3-hydroxyacyl-CoA dehydrogenase / enoyl-CoA hydratase / 3-hydroxybutyryl-CoA epimerase / enoyl-CoA isomerase: Glaag_4107.
7) (S)-3-Hydroxytetradecanoyl-CoA <=> 3-Oxotetradecanoyl-CoA. (S)-3-Hydroxytetradecanoyl-CoA + NAD+ <=> 3-Oxotetradecanoyl-CoA + NADH (R04739, EC 1.1.1.35). Catalysed by 3-hydroxyacyl-CoA dehydrogenase / enoyl-CoA hydratase / 3-hydroxybutyryl-CoA epimerase: Glaag_2668; 3-hydroxyacyl-CoA dehydrogenase / enoyl-CoA hydratase / 3-hydroxybutyryl-CoA epimerase / enoyl-CoA isomerase: Glaag_4107; 3-hydroxyacyl-CoA dehydrogenase: Glaag_2027, Glaag_3897.
8) 3-Oxotetradecanoyl-CoA <=> Lauroyl-CoA + Acetyl-CoA. Lauroyl-CoA + Acetyl-CoA <=> CoA + 3-Oxotetradecanoyl-CoA (R03858, EC 2.3.1.16). Catalysed by acetyl-CoA acyltransferase: Glaag_0393, Glaag_2028, Glaag_2669, Glaag_4106.
9) Lauroyl-CoA => 2-trans-Dodecenoyl-CoA. Lauroyl-CoA + FAD <=> 2-trans-Dodecenoyl-CoA + FADH2 (R03857, EC 1.3.8.7, 1.3.8.8, 1.3.99.-). Catalysed by acyl-CoA dehydrogenase: Glaag_0366, Glaag_0706, Glaag_1795; long-chain-acyl-CoA dehydrogenase: Glaag_0368; acyl-CoA dehydrogenase: Glaag_2544, Glaag_2642.
10) 2-trans-Dodecenoyl-CoA <=> (S)-3-Hydroxydodecanoyl-CoA. (S)-3-Hydroxydodecanoyl-CoA <=> 2-trans-Dodecenoyl-CoA + H2O (R04170, EC 4.2.1.17). Catalysed by 3-hydroxyacyl-CoA dehydrogenase / enoyl-CoA hydratase / 3-hydroxybutyryl-CoA epimerase: Glaag_2668; 3-hydroxyacyl-CoA dehydrogenase / enoyl-CoA hydratase / 3-hydroxybutyryl-CoA epimerase / enoyl-CoA isomerase: Glaag_4107.
11) (S)-3-Hydroxydodecanoyl-CoA <=> 3-Oxododecanoyl-CoA. (S)-3-Hydroxydodecanoyl-CoA + NAD+ <=> 3-Oxododecanoyl-CoA + NADH + H+ (R04741, EC 1.1.1.35). Catalysed by 3-hydroxyacyl-CoA dehydrogenase / enoyl-CoA hydratase / 3-hydroxybutyryl-CoA epimerase: Glaag_2668; 3-hydroxyacyl-CoA dehydrogenase / enoyl-CoA hydratase / 3-hydroxybutyryl-CoA epimerase / enoyl-CoA isomerase: Glaag_4107; 3-hydroxyacyl-CoA dehydrogenase: Glaag_2027, Glaag_3897.
12) 3-Oxododecanoyl-CoA <=> Decanoyl-CoA + Acetyl-CoA. Decanoyl-CoA + Acetyl-CoA <=> CoA + 3-Oxododecanoyl-CoA (R04742, EC 2.3.1.16). Catalysed by acetyl-CoA acyltransferase: Glaag_0393, Glaag_2028, Glaag_2669, Glaag_4106.
13) Decanoyl-CoA => trans-Dec-2-enoyl-CoA. Decanoyl-CoA + FAD <=> trans-Dec-2-enoyl-CoA + FADH2 (R04754, EC 1.3.8.7, 1.3.8.8, 1.3.99.-). Catalysed by acyl-CoA dehydrogenase: Glaag_0366, Glaag_0706, Glaag_1795; long-chain-acyl-CoA dehydrogenase: Glaag_0368; acyl-CoA dehydrogenase: Glaag_2544, Glaag_2642.
14) trans-Dec-2-enoyl-CoA <=> (S)-Hydroxydecanoyl-CoA. (S)-Hydroxydecanoyl-CoA <=> trans-Dec-2-enoyl-CoA + H2O (R04744, EC 4.2.1.17). Catalysed by 3-hydroxyacyl-CoA dehydrogenase / enoyl-CoA hydratase / 3-hydroxybutyryl-CoA epimerase: Glaag_2668; 3-hydroxyacyl-CoA dehydrogenase / enoyl-CoA hydratase / 3-hydroxybutyryl-CoA epimerase / enoyl-CoA isomerase: Glaag_4107.
15) (S)-Hydroxydecanoyl-CoA <=> 3-Oxodecanoyl-CoA. (S)-Hydroxydecanoyl-CoA + NAD+ <=> 3-Oxodecanoyl-CoA + NADH + H+ (R04743, EC 1.1.1.35). Catalysed by 3-hydroxyacyl-CoA dehydrogenase: Glaag_2027, Glaag_3897.
16) 3-Oxodecanoyl-CoA <=> Octanoyl-CoA + Acetyl-CoA. Octanoyl-CoA + Acetyl-CoA <=> CoA + 3-Oxodecanoyl-CoA (R03778, EC 2.3.1.16). Catalysed by acetyl-CoA acyltransferase: Glaag_0393, Glaag_2028, Glaag_2669, Glaag_4106.
17) Octanoyl-CoA => trans-Oct-2-enoyl-CoA. Octanoyl-CoA + FAD <=> trans-Oct-2-enoyl-CoA + FADH2 (R03777, EC 1.3.8.7, 1.3.8.8, 1.3.99.-). Catalysed by acyl-CoA dehydrogenase: Glaag_0366, Glaag_0706, Glaag_1795; long-chain-acyl-CoA dehydrogenase: Glaag_0368; acyl-CoA dehydrogenase: Glaag_2544, Glaag_2642.
18) trans-Oct-2-enoyl-CoA <=> (S)-3-Hydroxyoctanoyl-CoA. (S)-3-Hydroxyoctanoyl-CoA <=> trans-Oct-2-enoyl-CoA + H2O (R04746, EC 4.2.1.17). Catalysed by 3-hydroxyacyl-CoA dehydrogenase / enoyl-CoA hydratase / 3-hydroxybutyryl-CoA epimerase: Glaag_2668; 3-hydroxyacyl-CoA dehydrogenase / enoyl-CoA hydratase / 3-hydroxybutyryl-CoA epimerase / enoyl-CoA isomerase: Glaag_4107.
19) (S)-3-Hydroxyoctanoyl-CoA <=> 3-Oxooctanoyl-CoA. (S)-3-Hydroxyoctanoyl-CoA + NAD+ <=> 3-Oxooctanoyl-CoA + NADH + H+ (R04745, EC 1.1.1.35). Catalysed by 3-hydroxyacyl-CoA dehydrogenase / enoyl-CoA hydratase / 3-hydroxybutyryl-CoA epimerase: Glaag_2668; 3-hydroxyacyl-CoA dehydrogenase / enoyl-CoA hydratase / 3-hydroxybutyryl-CoA epimerase / enoyl-CoA isomerase: Glaag_4107; 3-hydroxyacyl-CoA dehydrogenase: Glaag_2027, Glaag_3897.
20) 3-Oxooctanoyl-CoA <=> Hexanoyl-CoA + Acetyl-CoA. Hexanoyl-CoA + Acetyl-CoA <=> CoA + 3-Oxooctanoyl-CoA (R04747, EC 2.3.1.16). Catalysed by acetyl-CoA acyltransferase: Glaag_0393, Glaag_2028, Glaag_2669, Glaag_4106.
21) Hexanoyl-CoA => trans-Hex-2-enoyl-CoA. Hexanoyl-CoA + FAD <=> trans-Hex-2-enoyl-CoA + FADH2 (R04751, EC 1.3.8.7, 1.3.8.8, 1.3.99.-). Catalysed by acyl-CoA dehydrogenase: Glaag_0366, Glaag_0706, Glaag_1795; long-chain-acyl-CoA dehydrogenase: Glaag_0368; acyl-CoA dehydrogenase: Glaag_2544, Glaag_2642.
22) trans-Hex-2-enoyl-CoA <=> (S)-Hydroxyhexanoyl-CoA. (S)-Hydroxyhexanoyl-CoA <=> trans-Hex-2-enoyl-CoA + H2O (R04749, EC 4.2.1.17). Catalysed by 3-hydroxyacyl-CoA dehydrogenase / enoyl-CoA hydratase / 3-hydroxybutyryl-CoA epimerase: Glaag_2668; 3-hydroxyacyl-CoA dehydrogenase / enoyl-CoA hydratase / 3-hydroxybutyryl-CoA epimerase / enoyl-CoA isomerase: Glaag_4107.
23) (S)-Hydroxyhexanoyl-CoA <=> 3-Oxohexanoyl-CoA. (S)-Hydroxyhexanoyl-CoA + NAD+ <=> 3-Oxohexanoyl-CoA + NADH + H+ (R04748, EC 1.1.1.35). Catalysed by 3-hydroxyacyl-CoA dehydrogenase / enoyl-CoA hydratase / 3-hydroxybutyryl-CoA epimerase: Glaag_2668; 3-hydroxyacyl-CoA dehydrogenase / enoyl-CoA hydratase / 3-hydroxybutyryl-CoA epimerase / enoyl-CoA isomerase: Glaag_4107; 3-hydroxyacyl-CoA dehydrogenase: Glaag_2027, Glaag_3897.
24) 3-Oxohexanoyl-CoA <=> Butanoyl-CoA + Acetyl-CoA. Acetyl-CoA + Butanoyl-CoA <=> CoA + 3-Oxohexanoyl-CoA (R01177, EC 2.3.1.16, 2.3.1.9). Catalysed by acetyl-CoA C-acetyltransferase: Glaag_1403, Glaag_2028; acetyl-CoA acyltransferase: Glaag_0393, Glaag_2028, Glaag_2669, Glaag_4106.
25) Butanoyl-CoA => Crotonoyl-CoA. Butanoyl-CoA + FAD <=> FADH2 + Crotonoyl-CoA (R01175, EC 1.3.8.7, 1.3.99.-). Catalysed by acyl-CoA dehydrogenase: Glaag_0366, Glaag_0706, Glaag_1795; acyl-CoA dehydrogenase: Glaag_2544, Glaag_2642.
26) Crotonoyl-CoA <=> (S)-3-Hydroxybutanoyl-CoA. (S)-3-Hydroxybutanoyl-CoA <=> Crotonoyl-CoA + H2O (R03026, EC 4.2.1.17). Catalysed by 3-hydroxyacyl-CoA dehydrogenase / enoyl-CoA hydratase / 3-hydroxybutyryl-CoA epimerase: Glaag_2668; 3-hydroxyacyl-CoA dehydrogenase / enoyl-CoA hydratase / 3-hydroxybutyryl-CoA epimerase / enoyl-CoA isomerase: Glaag_4107.
27) (S)-3-Hydroxybutanoyl-CoA <=> Acetoacetyl-CoA. (S)-3-Hydroxybutanoyl-CoA + NAD+ <=> Acetoacetyl-CoA + NADH + H+ (R01975, EC 1.1.1.35). Catalysed by 3-hydroxyacyl-CoA dehydrogenase / enoyl-CoA hydratase / 3-hydroxybutyryl-CoA epimerase: Glaag_2668; 3-hydroxyacyl-CoA dehydrogenase / enoyl-CoA hydratase / 3-hydroxybutyryl-CoA epimerase / enoyl-CoA isomerase: Glaag_4107; 3-hydroxyacyl-CoA dehydrogenase: Glaag_2027, Glaag_3897.
28) Acetoacetyl-CoA <=> Acetyl-CoA. 2 Acetyl-CoA <=> CoA + Acetoacetyl-CoA (R00238, EC 2.3.1.16, 2.3.1.9). Catalysed by acetyl-CoA C-acetyltransferase: Glaag_1403, Glaag_2028; acetyl-CoA acyltransferase: Glaag_0393, Glaag_2028, Glaag_2669, Glaag_4106.

[Further reactions]
  Hexadecanoic acid <=> Palmitoyl-CoA. ATP + Hexadecanoic acid + CoA <=> AMP + Palmitoyl-CoA + Diphosphate (R01280, EC 6.2.1.3). Catalysed by long-chain-fatty-acid---CoA ligase: Glaag_2857, Glaag_3026, Glaag_3410, Glaag_3792, Glaag_3938.
  (S)-3-Hydroxybutanoyl-CoA <=> (R)-3-Hydroxybutanoyl-CoA (R03276, EC 5.1.2.3). Catalysed by 3-hydroxyacyl-CoA dehydrogenase / enoyl-CoA hydratase / 3-hydroxybutyryl-CoA epimerase: Glaag_2668; 3-hydroxyacyl-CoA dehydrogenase / enoyl-CoA hydratase / 3-hydroxybutyryl-CoA epimerase / enoyl-CoA isomerase: Glaag_4107.
  Glutaryl-CoA => Crotonoyl-CoA. Glutaryl-CoA + FAD <=> FADH2 + Crotonoyl-CoA + CO2 (R02487, EC 1.3.8.6). Catalysed by glutaryl-CoA dehydrogenase: Glaag_0297.
  cis,cis-3,6-Dodecadienoyl-CoA <=> trans,cis-Lauro-2,6-dienoyl-CoA (R04756, EC 5.3.3.8). Catalysed by 3-hydroxyacyl-CoA dehydrogenase / enoyl-CoA hydratase / 3-hydroxybutyryl-CoA epimerase / enoyl-CoA isomerase: Glaag_4107.
  Primary alcohol <=> Aldehyde. Primary alcohol + NAD+ <=> Aldehyde + NADH + H+ (R00623, EC 1.1.1.1). Catalysed by S-(hydroxymethyl)glutathione dehydrogenase / alcohol dehydrogenase: Glaag_1813, Glaag_2958.
  Oxidized rubredoxin => Reduced rubredoxin. 2 Reduced rubredoxin + NAD+ + H+ <=> 2 Oxidized rubredoxin + NADH (R02000, EC 1.18.1.3). Catalysed by 3-phenylpropionate/trans-cinnamate dioxygenase ferredoxin reductase component: Glaag_0387, Glaag_2451.

[Compounds on the reference map, across all species]
CoA; Acetyl-CoA; Aldehyde; Butanoyl-CoA; Palmitoyl-CoA; Fatty acid; Primary alcohol; Acyl-carrier protein; Hexadecanoic acid; Acetoacetyl-CoA; Reduced rubredoxin; Oxidized rubredoxin; Glutarate; Hexadecanal; Glutaryl-CoA; Long-chain fatty acid; 1-Hexadecanol; Crotonoyl-CoA; (S)-3-Hydroxybutanoyl-CoA; Alkane; Lauroyl-CoA; Octanoyl-CoA; Tetradecanoyl-CoA; L-Palmitoylcarnitine; 2-trans-Dodecenoyl-CoA; omega-Hydroxy fatty acid; (R)-3-Hydroxybutanoyl-CoA; alpha-Hydroxy fatty acid; (S)-3-Hydroxyhexadecanoyl-CoA; 3-Oxopalmitoyl-CoA; (S)-3-Hydroxytetradecanoyl-CoA; 3-Oxotetradecanoyl-CoA; (S)-3-Hydroxydodecanoyl-CoA; 3-Oxododecanoyl-CoA; (S)-Hydroxydecanoyl-CoA; 3-Oxodecanoyl-CoA; (S)-3-Hydroxyoctanoyl-CoA; 3-Oxooctanoyl-CoA; (S)-Hydroxyhexanoyl-CoA; 3-Oxohexanoyl-CoA; Hexanoyl-CoA; trans-Hex-2-enoyl-CoA; trans-Hexadec-2-enoyl-CoA; trans-Tetradec-2-enoyl-CoA; Decanoyl-CoA; trans-Dec-2-enoyl-CoA; trans-Oct-2-enoyl-CoA; trans,cis-Lauro-2,6-dienoyl-CoA; cis,cis-3,6-Dodecadienoyl-CoA; Long-chain acyl-[acyl-carrier protein]

Name of this pathway: Fatty acid degradation - Glaciecola sp. 4H-3-7+YE-5
KEGG pathway gag00071
Class: Metabolism > Lipid metabolism

[Modules complete in this genome]
  beta-Oxidation, acyl-CoA synthesis (M00086)
  beta-Oxidation (M00087)

[Related pathways]
  Citrate cycle (TCA cycle); Fatty acid biosynthesis; Glycerolipid metabolism; Glyoxylate and dicarboxylate metabolism; Butanoate metabolism
